Photosynthesis > photophosphorylation > photosystem II > photosynthetic acclimation > non-photochemical quenching (NPQ) > qE/qZ-type quenching > xanthophyll cycle > violaxanthin de-epoxidase (VDE)
Oryza sativa Kitaake, MapMan bin assignment (PLAZA 5.0)

Identifier: 1.1.1.5.3.1.2.1
Parent bin: Photosynthesis > photophosphorylation > photosystem II > photosynthetic acclimation > non-photochemical quenching (NPQ) > qE/qZ-type quenching > xanthophyll cycle

Genes assigned to this bin (1):
- OsKitaake04g101000
